MapMan bin: Cell cycle organisation > organellar DNA replication > DNA recombination > Holliday junction resolvase (MOC1)
Species: Lolium perenne
Database: MapMan bin assignment (PLAZA 5.0)
Identifier: 13.5.7.3
Parent bin: Cell cycle organisation > organellar DNA replication > DNA recombination

Genes assigned to this bin (1):
- V3.Lp_chr3_0G10358
